# DNA damage response > DNA repair polymerase activities > DNA polymerase (REV1)

Organism: Brassica rapa
Source: MapMan bin assignment (PLAZA 5.0)

Genes assigned to this bin (1):
- BraA06t27566Z

Identifier: 14.2.5
Parent bin: DNA damage response > DNA repair polymerase activities
